A KEGG organism pathway
Organism: Ceratina calcarata (carpenter bee) (Eukaryotes > Animals > Insects > Hymenoptera)
Derived from the reference map by orthology, which does not show that the pathway is active here.

[Reactions]
- Malonyl-[acp] methyl ester => 3-Ketoglutaryl-[acp] methyl ester. Malonyl-[acp] methyl ester + Malonyl-[acyl-carrier protein] <=> 3-Ketoglutaryl-[acp] methyl ester + CO2 + Acyl-carrier protein (R10115, EC 2.3.1.179). Catalysed by 3-oxoacyl-[acyl-carrier-protein] synthase II: 108623470.
- Glutaryl-[acp] methyl ester => 3-Ketopimeloyl-[acp] methyl ester. Glutaryl-[acp] methyl ester + Malonyl-[acyl-carrier protein] <=> 3-Ketopimeloyl-[acp] methyl ester + CO2 + Acyl-carrier protein (R10119, EC 2.3.1.179). Catalysed by 3-oxoacyl-[acyl-carrier-protein] synthase II: 108623470.
- Biotin => Biotinyl-5'-AMP. ATP + Biotin <=> Diphosphate + Biotinyl-5'-AMP (R01074, EC 6.3.4.10, 6.3.4.11, 6.3.4.15, 6.3.4.9). Catalysed by biotin---protein ligase: Hcs (113464824).
- Biotinyl-5'-AMP => Holo-[carboxylase]. Biotinyl-5'-AMP + Apo-[carboxylase] <=> AMP + Holo-[carboxylase] (R05145, EC 6.3.4.10, 6.3.4.11, 6.3.4.15, 6.3.4.9). Catalysed by biotin---protein ligase: Hcs.

This pathway is Biotin metabolism - Ceratina calcarata (carpenter bee).
KEGG pathway ccal00780
Class: Metabolism > Metabolism of cofactors and vitamins
